RNA biosynthesis > transcriptional regulation > bZIP  transcription factor superfamily > TGA transcription factor activity > transcription factor (TGA)
Durio zibethinus, MapMan bin assignment (PLAZA 5.0)

Identifier: 15.5.4.4.1
Parent bin: RNA biosynthesis > transcriptional regulation > bZIP  transcription factor superfamily > TGA transcription factor activity

Genes assigned to this bin (20):
- Duzib041G0641
- Duzib093G1860
- Duzib093G2119
- Duzib106G0645
- Duzib106G1032
- Duzib106G1655
- Duzib114G0350
- Duzib116G0571
- Duzib128G0782
- Duzib128G1265
- Duzib128G2062
- Duzib150G1096
- Duzib168G0031
- Duzib170G0404
- Duzib187G1175
- Duzib187G1743
- Duzib248G1505
- Duzib251G0759
- Duzib264G0583
- Duzib268G0580
